Tetrahydrofolate biosynthesis in Undibacter mobilis

Class: Cofactor biosynthesis. Proteins placed by automatic annotation (unreviewed entries).

Sub-pathway: 2-amino-4-hydroxy-6-hydroxymethyl-7,8-dihydropteridine diphosphate from 7,8-dihydroneopterin triphosphate
Step 3 of 4: dihydroneopterin aldolase (EC 4.1.2.25). Genes: folB (DXH78_16515, A0A371B421)
  7,8-dihydroneopterin = 6-hydroxymethyl-7,8-dihydropterin + glycolaldehyde [RHEA:10540]

Sub-pathway: 7,8-dihydrofolate from 2-amino-4-hydroxy-6-hydroxymethyl-7,8-dihydropteridine diphosphate and 4-aminobenzoate
Step 1 of 2: dihydropteroate synthase (EC 2.5.1.15). Genes: folP (DXH78_16510, A0A371B3U5)
  (7,8-dihydropterin-6-yl)methyl diphosphate + 4-aminobenzoate = 7,8-dihydropteroate + diphosphate [RHEA:19949]
Step 2 of 2: tetrahydrofolate synthase (EC 6.3.2.17); dihydrofolate synthase (EC 6.3.2.12). Genes: DXH78_05830 (A0A371BDZ2)
  (6S)-5,6,7,8-tetrahydrofolyl-(gamma-L-Glu)(n) + L-glutamate + ATP = (6S)-5,6,7,8-tetrahydrofolyl-(gamma-L-Glu)(n+1) + ADP + phosphate + H(+) [RHEA:10580]
  7,8-dihydropteroate + L-glutamate + ATP = 7,8-dihydrofolate + ADP + phosphate + H(+) [RHEA:23584]
  10-formyltetrahydrofolyl-(gamma-L-Glu)(n) + L-glutamate + ATP = 10-formyltetrahydrofolyl-(gamma-L-Glu)(n+1) + ADP + phosphate + H(+) [RHEA:51904]
  (6R)-5,10-methylenetetrahydrofolyl-(gamma-L-Glu)(n) + L-glutamate + ATP = (6R)-5,10-methylenetetrahydrofolyl-(gamma-L-Glu)(n+1) + ADP + phosphate + H(+) [RHEA:51912]

Sub-pathway: 5,6,7,8-tetrahydrofolate from 7,8-dihydrofolate
Step 1 of 1: dihydrofolate reductase (EC 1.5.1.3). Genes: DXH78_10925 (A0A371BBV5)
  (6S)-5,6,7,8-tetrahydrofolate + NADP(+) = 7,8-dihydrofolate + NADPH + H(+) [RHEA:15009]

Not placed at a step:
Other members. Genes: folK (DXH78_16520, A0A371B3T8)
